AMP biosynthesis via salvage pathway in Sanguibacter inulinus

Class: Purine metabolism. Proteins placed by automatic annotation (unreviewed entries).

Sub-pathway: AMP from ADP
Step 1 of 1: adenylate kinase (EC 2.7.4.3). Genes: adk (HZZ10_01255, A0A853ENV0)
  AMP + ATP = 2 ADP [RHEA:12973]

Sub-pathway: AMP from adenine
Step 1 of 1: adenine phosphoribosyltransferase (EC 2.4.2.7). Genes: apt (HZZ10_03210, A0A853EPM8)
  AMP + diphosphate = 5-phospho-alpha-D-ribose 1-diphosphate + adenine [RHEA:16609]
